L-methionine biosynthesis via de novo pathway in Amycolatopsis pithecellobii

Class: Amino-acid biosynthesis. Proteins placed by automatic annotation (unreviewed entries).

Sub-pathway: L-homoserine from L-aspartate
Step 1 of 3: aspartate kinase (EC 2.7.2.4). Genes: GKO32_18635 (A0A6N7Z5U1)
  L-aspartate + ATP = 4-phospho-L-aspartate + ADP [RHEA:23776]
Step 2 of 3: aspartate-semialdehyde dehydrogenase (EC 1.2.1.11). Genes: asd (GKO32_18630, A0A6N7Z3Z9)
  L-aspartate 4-semialdehyde + phosphate + NADP(+) = 4-phospho-L-aspartate + NADPH + H(+) [RHEA:24284]
Step 3 of 3: homoserine dehydrogenase (EC 1.1.1.3). Genes: GKO32_06695 (A0A6N7Z1Y4)
  L-homoserine + NAD(+) = L-aspartate 4-semialdehyde + NADH + H(+) [RHEA:15757]
  L-homoserine + NADP(+) = L-aspartate 4-semialdehyde + NADPH + H(+) [RHEA:15761]

Sub-pathway: L-methionine from L-homocysteine (MetE route)
Step 1 of 1: 5-methyltetrahydropteroyltriglutamate--homocysteine S-methyltransferase (EC 2.1.1.14). Genes: metE (GKO32_34945, A0A6N7ZBJ4)
  5-methyltetrahydropteroyltri-L-glutamate + L-homocysteine = tetrahydropteroyltri-L-glutamate + L-methionine [RHEA:21196]

Sub-pathway: L-methionine from L-homocysteine (MetH route)
Step 1 of 1: methionine synthase (EC 2.1.1.13). Genes: metH (GKO32_10610, A0A6N7YR11), metH (GKO32_22975, A0A6N7YY62)
  (6S)-5-methyl-5,6,7,8-tetrahydrofolate + L-homocysteine = (6S)-5,6,7,8-tetrahydrofolate + L-methionine [RHEA:11172]

Sub-pathway: O-acetyl-L-homoserine from L-homoserine
Step 1 of 1: homoserine O-acetyltransferase (EC 2.3.1.31). Genes: metXA (GKO32_30160, A0A6N7Z8V3)
  L-homoserine + acetyl-CoA = O-acetyl-L-homoserine + CoA [RHEA:13701]
